Organism: Rattus norvegicus (translated from human by orthology)
Evidence: text mining, prediction, high-throughput screens or automatic expansion of pathway diagrams; not curated as such by hand

Text-mined or predicted regulation:
1. Thra (Thyroid hormone receptor alpha) represses transcription of [this gene product] [GEREDB; PMID 7851655]
2. Transcription factors without a cited paper, each regulates transcription of [this gene product]: A0A8I6AEB9 [ReMap, DoRothEA confidence D]; Cebpb, Gata2, Jund, Taf1, Tal1, Yy1 [ENCODE-distal]; Egr1, Foxa1, Hnf4a, Prdm14 [PAZAR, DoRothEA confidence D]; Suz12 [ENCODE-proximal]

Target: A6HME0
Identifier: A6HME0